Hydrogen sulfide biosynthesis in Telmatocola sphagniphila

Class: Sulfur metabolism. Proteins placed by automatic annotation (unreviewed entries).

Sub-pathway: sulfite from sulfate
Step 2 of 3: adenylyl-sulfate kinase (EC 2.7.1.25). Genes: cysC (KIH39_24400, A0A8E6B7P9)
  adenosine 5'-phosphosulfate + ATP = 3'-phosphoadenylyl sulfate + ADP + H(+) [RHEA:24152]
